Organism: Cardamine hirsuta
Source: MapMan bin assignment (PLAZA 5.0)

Genes assigned to this bin (1):
- CARHR098090

MapMan bin: Amino acid metabolism > degradation > gamma-aminobutyrate (GABA) > gamma-aminobutyric acid pyruvate transaminase
Identifier: 4.2.2.1
Parent bin: Amino acid metabolism > degradation > gamma-aminobutyrate (GABA)
